Glutathione metabolism in Glaucidium brasilianum

Class: Sulfur metabolism. Proteins placed by automatic annotation (unreviewed entries).

Member: gamma-glutamyltransferase (EC 2.3.2.2); glutathione gamma-glutamate hydrolase (EC 3.4.19.13); leukotriene-C4 hydrolase (EC 3.4.19.14). Genes: Ggt5 (GLABRA_R07780, A0A7L0RMN4)
  an N-terminal (5-L-glutamyl)-[peptide] + an alpha-amino acid = 5-L-glutamyl amino acid + an N-terminal L-alpha-aminoacyl-[peptide] [RHEA:23904]
  glutathione + H2O = L-cysteinylglycine + L-glutamate [RHEA:28807]
  an S-substituted glutathione + H2O = an S-substituted L-cysteinylglycine + L-glutamate [RHEA:59468]
  leukotriene C4 + H2O = leukotriene D4 + L-glutamate [RHEA:31563]
  S-[(2E,6E,10E)-geranylgeranyl]-L-glutathione + H2O = S-[(2E,6E,10E)-geranylgeranyl]-L-cysteinylglycine + L-glutamate [RHEA:65120]
Member: gamma-glutamyltransferase (EC 2.3.2.2); glutathione gamma-glutamate hydrolase (EC 3.4.19.13). Genes: Ggt7 (GLABRA_R10898, A0A7L0RVC4)
  an N-terminal (5-L-glutamyl)-[peptide] + an alpha-amino acid = 5-L-glutamyl amino acid + an N-terminal L-alpha-aminoacyl-[peptide] [RHEA:23904]
  an S-substituted glutathione + H2O = an S-substituted L-cysteinylglycine + L-glutamate [RHEA:59468]
  glutathione + H2O = L-cysteinylglycine + L-glutamate [RHEA:28807]
Member: glutathione gamma-glutamate hydrolase (EC 3.4.19.13); gamma-glutamyltransferase (EC 2.3.2.2). Genes: Ggt1 (GLABRA_R11944, A0A7L0RKA9)
  an S-substituted glutathione + H2O = an S-substituted L-cysteinylglycine + L-glutamate [RHEA:59468]
  glutathione + H2O = L-cysteinylglycine + L-glutamate [RHEA:28807]
  an N-terminal (5-L-glutamyl)-[peptide] + an alpha-amino acid = 5-L-glutamyl amino acid + an N-terminal L-alpha-aminoacyl-[peptide] [RHEA:23904]
